Pathway: beta-Lactam resistance - Shewanella oneidensis
KEGG pathway son01501
Organism: Shewanella oneidensis (Prokaryotes > Bacteria > other Gammaproteobacteria > Shewanella)
The steps and any description are KEGG's general ones. This genome's genes are matched to them by orthology.
Class: Human Diseases > Drug resistance: antimicrobial

[Interactions and regulation (reference wiring, genes placed by orthology)]
SO_1821 [ompF] activates beta-Lactam antibiotics.
beta-Lactam antibiotics inhibits mcrA, mrdA, ftsI and the complex of vexA group (vexA, vmeB, SO_1882 [acrB], SO_1924 [acrB], SO_3103 [acrB], SO_3484 [acrB], SO_4014 [acrB]) + vexB group (vexB, vmeA, SO_1881 [acrA], SO_1925 [acrA], SO_3102 [acrA], SO_3483 [acrA], SO_4015 [acrA]) + tolC/macC/SO_4090 [tolC].
beta-Lactam antibiotics indirectly activates ampG.
ampG indirectly activates nagZ.
vexR represses expression of vexB group, vexA group and macC.
ampC inhibits beta-Lactam antibiotics.
blaA inhibits beta-Lactam antibiotics.

[Genes]
SO_1821: outer membrane porin [K09476]
ampG (SO_3814): GlcNAc-anhMurNAc permease AmpG [K08218]
nagZ (SO_2250): beta-N-acetylglucosaminidase NagZ [K01207; EC 3.2.1.52]
ampC (SO_2388): class C beta-lactamase AmpC [K01467; EC 3.5.2.6]
vexR (SO_4326): transcriptional repressor of multidrug/detergent efflux pump VexR [K18136]
SO_1881: HAE1 family efflux pump MFP component [K03585]
SO_1925: RND superfamily efflux pump MFP component [K03585]
SO_3102: thiophosphate efflux pump MFP component [K03585]
SO_3483: HAE1 family efflux pump MFP component [K03585]
SO_4015: HAE1 family effllux pump MFP component [K03585]
vexB (SO_4327): RND-type multidrug/detergent efflux system MFP component VexB [K03585]
vmeA (SO_4693): proton-coupled multidrug efflux pump MFP component VmeA [K03585]
SO_1882: HAE1 family efflux pump permease component [K18138]
SO_1924: RND superfamily efflux pump permease component 2 [K18138]
SO_3103: thiophosphate efflux pump permease component [K18138]
SO_3484: HAE1 family efflux pump permease component [K18138]
SO_4014: HAE1 family effllux pump permease component [K18138]
vexA (SO_4328): RND-type multidrug/detergent efflux system permease component VexA [K18138]
vmeB (SO_4692): proton-coupled multidrug efflux pump permease component VmeB [K18138]
macC (SO_0822): ABC-type macrolide export system secretin component MacC [K18139]
tolC (SO_3904): global secretion system secretin TolC [K12340]
SO_4090: ABC-type efflux system secretin component [K12340]
mcrA (SO_0280): penicillin-binding protein 1A McrA [K05366; EC 2.4.99.28, 3.4.16.4]
mrdA (SO_1168): penicillin-binding protein 2 MrdA [K05515; EC 3.4.16.4]
ftsI (SO_4225): peptidoglycan synthetase FtsI [K03587; EC 3.4.16.4]
blaA (SO_0837): class D carbapenem-hydrolyzing beta-lactamase BlaA [K18976; EC 3.5.2.6]

[Modules complete in this genome]
Carbapenem resistance (M00851)
